Organism: Lophotis ruficrista. Proteins placed by automatic annotation (unreviewed entries).

Sub-pathway: UMP from uridine
Step 1 of 1: uridine/cytidine kinase (EC 2.7.1.48). Genes: Uck2 (LOPRUF_R00116, A0A7K8JHA5), Uckl1_0 (LOPRUF_R09142, A0A7K8JZA8), Uckl1_1 (LOPRUF_R05520, A0A7K8KIH4)
  uridine + ATP = UMP + ADP + H(+) [RHEA:16825]
  cytidine + ATP = CMP + ADP + H(+) [RHEA:24674]
Step 1 of 1: uridine/cytidine kinase (EC 2.7.1.48). Genes: Uck1 (LOPRUF_R05070, A0A7K8JXE3)
  cytidine + ATP = CMP + ADP + H(+) [RHEA:24674]
  uridine + ATP = UMP + ADP + H(+) [RHEA:16825]

Sub-pathway: uracil from uridine (phosphorylase route)
Step 1 of 1: uridine phosphorylase (EC 2.4.2.3); pyrimidine-nucleoside phosphorylase (EC 2.4.2.2). Genes: Upp1 (LOPRUF_R05366, A0A7K8K5X5), Upp2 (LOPRUF_R01150, A0A7K8K878)
  uridine + phosphate = alpha-D-ribose 1-phosphate + uracil [RHEA:24388]

Pathway: UMP biosynthesis via salvage pathway (pyrimidine metabolism) in Lophotis ruficrista.
